Peptidoglycan biosynthesis in Agromyces atrinae

Class: Cell wall biogenesis. Proteins placed by automatic annotation (unreviewed entries).

Member: D-alanine--D-alanine ligase (EC 6.3.2.4). Genes: ddl (ESP50_15000, A0A4V1R208)
  2 D-alanine + ATP = D-alanyl-D-alanine + ADP + phosphate + H(+) [RHEA:11224]
Member: UDP-N-acetylmuramate dehydrogenase (EC 1.3.1.98). Genes: murB (ESP50_07510, A0A4Q2MA09)
  UDP-N-acetyl-alpha-D-muramate + NADP(+) = UDP-N-acetyl-3-O-(1-carboxyvinyl)-alpha-D-glucosamine + NADPH + H(+) [RHEA:12248]
Member: glutamate racemase (EC 5.1.1.3). Genes: murI (ESP50_14625, A0A4Q2M5H8)
  L-glutamate = D-glutamate [RHEA:12813]
Member: UDP-N-acetylmuramoyl-L-alanine--D-glutamate ligase (EC 6.3.2.9). Genes: murD (ESP50_11020, A0A4Q2M8S5)
  UDP-N-acetyl-alpha-D-muramoyl-L-alanine + D-glutamate + ATP = UDP-N-acetyl-alpha-D-muramoyl-L-alanyl-D-glutamate + ADP + phosphate + H(+) [RHEA:16429]
Member: UDP-N-acetylglucosamine 1-carboxyvinyltransferase (EC 2.5.1.7). Genes: murA (ESP50_14985, A0A4Q2M120)
  phosphoenolpyruvate + UDP-N-acetyl-alpha-D-glucosamine = UDP-N-acetyl-3-O-(1-carboxyvinyl)-alpha-D-glucosamine + phosphate [RHEA:18681]
Member: UDP-N-acetylmuramate--L-alanine ligase (EC 6.3.2.8). Genes: murC (ESP50_11035, A0A4Q2M2U7)
  UDP-N-acetyl-alpha-D-muramate + L-alanine + ATP = UDP-N-acetyl-alpha-D-muramoyl-L-alanine + ADP + phosphate + H(+) [RHEA:23372]
Member: UDP-N-acetylmuramoyl-tripeptide--D-alanyl-D-alanine ligase (EC 6.3.2.10). Genes: murF (ESP50_11010, A0A4Q2MB41)
  D-alanyl-D-alanine + UDP-N-acetyl-alpha-D-muramoyl-L-alanyl-gamma-D-glutamyl-meso-2,6-diaminopimelate + ATP = UDP-N-acetyl-alpha-D-muramoyl-L-alanyl-gamma-D-glutamyl-meso-2,6-diaminopimeloyl-D-alanyl-D-alanine + ADP + phosphate + H(+) [RHEA:28374]
Member: phospho-N-acetylmuramoyl-pentapeptide-transferase (EC 2.7.8.13). Genes: mraY (ESP50_11015, A0A4Q2M8G7)
  UDP-N-acetyl-alpha-D-muramoyl-L-alanyl-gamma-D-glutamyl-meso-2,6-diaminopimeloyl-D-alanyl-D-alanine + di-trans,octa-cis-undecaprenyl phosphate = di-trans,octa-cis-undecaprenyl diphospho-N-acetyl-alpha-D-muramoyl-L-alanyl-D-glutamyl-meso-2,6-diaminopimeloyl-D-alanyl-D-alanine + UMP [RHEA:28386]
Member: undecaprenyldiphospho-muramoylpentapeptide beta-N-acetylglucosaminyltransferase (EC 2.4.1.227). Genes: murG (ESP50_11030, A0A4Q2M2U3)
  di-trans,octa-cis-undecaprenyl diphospho-N-acetyl-alpha-D-muramoyl-L-alanyl-D-glutamyl-meso-2,6-diaminopimeloyl-D-alanyl-D-alanine + UDP-N-acetyl-alpha-D-glucosamine = di-trans,octa-cis-undecaprenyl diphospho-[N-acetyl-alpha-D-glucosaminyl-(1->4)]-N-acetyl-alpha-D-muramoyl-L-alanyl-D-glutamyl-meso-2,6-diaminopimeloyl-D-alanyl-D-alanine + UDP + H(+) [RHEA:31227]
Member: lipid II isoglutaminyl synthase (glutamine-hydrolyzing) (EC 6.3.5.13); glutaminase (EC 3.5.1.2). Genes: gatD (ESP50_08510, A0A4Q2M987)
  beta-D-GlcNAc-(1->4)-Mur2Ac(oyl-L-Ala-gamma-D-Glu-L-Lys-D-Ala-D-Ala)-di-trans,octa-cis-undecaprenyl diphosphate + L-glutamine + ATP + H2O = beta-D-GlcNAc-(1->4)-Mur2Ac(oyl-L-Ala-D-isoglutaminyl-L-Lys-D-Ala-D-Ala)-di-trans,octa-cis-undecaprenyl diphosphate + L-glutamate + ADP + phosphate + H(+) [RHEA:57928]
  L-glutamine + H2O = L-glutamate + NH4(+) [RHEA:15889]
Other members. Genes: murE (ESP50_11005, A0A4Q2M384)
